Peptidyl-diphthamide biosynthesis in Oryza punctata

Class: Protein modification. Proteins placed by automatic annotation (unreviewed entries).

Member: 2-(3-amino-3-carboxypropyl)histidine synthase (EC 2.5.1.108). Genes: OPUNC02G34330 (A0A0E0K6U3)
  L-histidyl-[translation elongation factor 2] + S-adenosyl-L-methionine = 2-[(3S)-amino-3-carboxypropyl]-L-histidyl-[translation elongation factor 2] + S-methyl-5'-thioadenosine + H(+) [RHEA:36783]
Member: diphthine methyl ester synthase (EC 2.1.1.314). Genes: OPUNC03G16950 (A0A0E0KDT8)
  2-[(3S)-amino-3-carboxypropyl]-L-histidyl-[translation elongation factor 2] + 4 S-adenosyl-L-methionine = diphthine methyl ester-[translation elongation factor 2] + 4 S-adenosyl-L-homocysteine + 3 H(+) [RHEA:42652]
Other members. Genes: OPUNC11G08770 (A0A0E0MEK0)
